MapMan bin: Protein homeostasis > proteolysis > metallopeptidase activities > carboxypeptidase activities > M28-class carboxypeptidase
Species: Amborella trichopoda
Database: MapMan bin assignment (PLAZA 5.0)
Identifier: 19.4.5.7.3
Parent bin: Protein homeostasis > proteolysis > metallopeptidase activities > carboxypeptidase activities

Genes assigned to this bin (5):
ATR0048G055, ATR0561G160, ATR0697G073, ATR0705G099, ATR0705G108
